# Vitamin B6 metabolism - Microbacterium invictum
KEGG pathway minv00750
Organism: Microbacterium invictum (Prokaryotes > Bacteria > Actinomycetota > Microbacterium)
Genes are placed on KEGG's reference pathway by orthology. The organism may not use every step.
Class: Metabolism > Metabolism of cofactors and vitamins

## Reactions
* 2-Oxo-3-hydroxy-4-phosphobutanoate <=> O-Phospho-4-hydroxy-L-threonine. O-Phospho-4-hydroxy-L-threonine + 2-Oxoglutarate <=> 2-Oxo-3-hydroxy-4-phosphobutanoate + L-Glutamate (R05085, EC 2.6.1.52). Catalysed by phosphoserine aminotransferase: serC (T9R20_06335).
* Pyridoxine phosphate => Pyridoxal phosphate. Pyridoxine phosphate + Oxygen <=> Hydrogen peroxide + Pyridoxal phosphate (R00278, EC 1.4.3.5). Catalysed by pyridoxamine 5'-phosphate oxidase: pdxH (T9R20_01930).
* D-Ribose 5-phosphate + D-Glyceraldehyde 3-phosphate + L-Glutamine => Pyridoxal phosphate. D-Ribose 5-phosphate + D-Glyceraldehyde 3-phosphate + L-Glutamine <=> Pyridoxal phosphate + L-Glutamate + 3 H2O + Orthophosphate (R10089, EC 4.3.3.6). Catalysed by pyridoxal 5'-phosphate synthase pdxS subunit: pdxS (T9R20_09805); pyridoxal 5'-phosphate synthase pdxT subunit: pdxT (T9R20_09800).
* O-Phospho-4-hydroxy-L-threonine => 4-Hydroxy-L-threonine. O-Phospho-4-hydroxy-L-threonine + H2O <=> 4-Hydroxy-L-threonine + Orthophosphate (R05086, EC 4.2.3.1). Catalysed by threonine synthase: thrC (T9R20_11850).
* Pyridoxine <=> Pyridoxal. Pyridoxine + NADP+ <=> Pyridoxal + NADPH + H+ (R01708, EC 1.1.1.65). Catalysed by pyridoxine 4-dehydrogenase: T9R20_01440.
* Pyridoxal => Pyridoxal phosphate. ATP + Pyridoxal <=> ADP + Pyridoxal phosphate (R00174, EC 2.7.1.35). Catalysed by pyridoxine kinase: pdxY (T9R20_09815).
* Pyridoxine <=> Pyridoxal. Pyridoxine + Oxygen <=> Pyridoxal + Hydrogen peroxide (R01711, EC 1.4.3.5). Catalysed by pyridoxamine 5'-phosphate oxidase: pdxH.
* Pyridoxine => Pyridoxine phosphate. ATP + Pyridoxine <=> ADP + Pyridoxine phosphate (R01909, EC 2.7.1.35). Catalysed by pyridoxine kinase: pdxY.
* Pyridoxamine phosphate => Pyridoxal phosphate. Pyridoxamine phosphate + H2O + Oxygen <=> Pyridoxal phosphate + Ammonia + Hydrogen peroxide (R00277, EC 1.4.3.5). Catalysed by pyridoxamine 5'-phosphate oxidase: pdxH.
* Pyridoxamine <=> Pyridoxal. Pyridoxamine + H2O + Oxygen <=> Pyridoxal + Ammonia + Hydrogen peroxide (R01710, EC 1.4.3.5). Catalysed by pyridoxamine 5'-phosphate oxidase: pdxH.
* Pyridoxamine => Pyridoxamine phosphate. ATP + Pyridoxamine <=> ADP + Pyridoxamine phosphate (R02493, EC 2.7.1.35). Catalysed by pyridoxine kinase: pdxY.

## Modules complete in this genome
* Pyridoxal phosphate biosynthesis, R5P + glyceraldehyde-3P + glutamine => pyridoxal-P (M00916)
